Organism: Salinispira pacifica L21-RPul-D2, genome GCF_000507245.1 (Spirochaetota); 6 of 12 orthologous groups of one pathway present.

- MenH, 2-succinyl-6-hydroxy-2,4-cyclohexadiene-1-carboxylate synthase (COG0596; EC 4.2.99.20): L21SP2_RS01600 (WP_024266705.1, 282 aa), L21SP2_RS07300 (WP_024267864.1, 265 aa), L21SP2_RS09385 (WP_024268265.1, 264 aa), L21SP2_RS12120 (WP_024268825.1, 243 aa), L21SP2_RS12645 (WP_024268931.1, 266 aa), L21SP2_RS15735 (WP_024269574.1, 262 aa), L21SP2_RS16850 (WP_169730422.1, 278 aa)
  5-enolpyruvoyl-6-hydroxy-2-succinyl-cyclohex-3-ene-1-carboxylate = (1R,6R)-6-hydroxy-2-succinyl-cyclohexa-2,4-diene-1-carboxylate + pyruvate
- MenE/FadK, O-succinylbenzoic acid-CoA ligase (COG0318; EC 6.2.1.26): L21SP2_RS07135 (WP_053335618.1, 313 aa), L21SP2_RS07140 (WP_041401310.1, 499 aa), L21SP2_RS16070 (WP_024269643.1, 395 aa)
  2-succinylbenzoate + ATP + CoA = 2-succinylbenzoyl-CoA + AMP + diphosphate
- FadM, 1,4-dihydroxy-2-naphthoyl-CoA hydrolase (COG0824; EC 3.1.2.28): L21SP2_RS01420 (WP_024266670.1, 143 aa), L21SP2_RS07955 (WP_041401357.1, 267 aa), L21SP2_RS08685 (WP_081719547.1, 160 aa), L21SP2_RS15675 (WP_024269562.1, 174 aa)
  1,4-dihydroxy-2-naphthoyl-CoA + H2O = 1,4-dihydroxy-2-naphthoate + CoA + H(+)
- MenA, 1,4-dihydroxy-2-naphthoate polyprenyltransferase (COG1575; EC 2.5.1.74): L21SP2_RS14365 (WP_024269301.1, 301 aa)
  an all-trans-polyprenyl diphosphate + 1,4-dihydroxy-2-naphthoate + H(+) = a 2-demethylmenaquinol + CO2 + diphosphate
- Add, 6-amino-6-deoxyfutalosine deaminase (COG1816; EC 3.5.4.40): L21SP2_RS07550 (WP_024267910.1, 404 aa), L21SP2_RS16495 (WP_024269726.1, 357 aa)
  6-amino-6-deoxyfutalosine + H2O + H(+) = futalosine + NH4(+)
- MtnN, Futalosine hydrolase (COG0775; EC 3.2.2.26): L21SP2_RS01915 (WP_041401962.1, 236 aa), L21SP2_RS13665 (WP_024269147.1, 248 aa)
  futalosine + H2O = dehypoxanthine futalosine + hypoxanthine
Not found in this genome: MenF (COG1169), MenD (COG1165), MenC (COG1441), MenB (COG0447), MqnA (COG1427), MqnD (COG2107)

Pathway or system: Menaquinone biosynthesis.
